MapMan bin: Protein modification > glycosylation > N-linked glycosylation > complex N-glycan maturation > N-acetylglucosamine transferase (GnT-I)
Species: Helianthus annuus
Database: MapMan bin assignment (PLAZA 5.0)
Identifier: 18.1.1.6.5
Parent bin: Protein modification > glycosylation > N-linked glycosylation > complex N-glycan maturation

Genes assigned to this bin (2):
- HanXRQChr10g0298431
- HanXRQChr15g0476431
